Organism: Rattus norvegicus (translated from human by orthology)
Modification: ubiquitination

Substrates and sites (the sources may list a subunit or partner of the modifying enzyme):
Macroh2a1: Lys123 [SIGNOR; PMID 28564596]

Enzyme: A6HJD2